Organism: Arachis hypogaea

Inferred computationally, by protein orthology, from the curated rice pathway; names of forms and residue numbers follow that pathway's proteins.

Steps:

Step 1. Glutathione-disulfide reductase
Reaction: GSSG + NADPH + H+ => 2 GSH + NADP+
Compartment: cytosol
Catalyst: Glutathione-disulfide reductase., glutathione-disulfide reductase (NADPH) activity (EC 1.8.1.7)
Where:
  GSSG = glutathione disulfide(2-)
  GSH = glutathionate(1-)
  Glutathione-disulfide reductase. = any of Homologues of glutathione-disulfide reductase (LOC_OS02G56850.1), Homologues of glutathione-disulfide reductase (LOC_OS03G06740.1)
  Homologues of glutathione-disulfide reductase (LOC_OS02G56850.1) = any of LOC112752030, LOC112711395, LOC112775749, LOC112803087
  Homologues of glutathione-disulfide reductase (LOC_OS03G06740.1) = any of LOC112754514, LOC112696292
Follows, from another pathway: glutathione peroxidase
Leads on, in another pathway, to: glutathione peroxidase

Participating genes (6): LOC112696292, LOC112711395, LOC112752030, LOC112754514, LOC112775749, LOC112803087

These steps make up the pathway: Glutathione redox reactions II
Plant Reactome R-AHY-1119298

Part of: Cofactor biosyntheses